Nitrate reduction (assimilation) in Streptomyces viridochromogenes DSM 40736

Class: Nitrogen metabolism. Proteins placed by automatic annotation (unreviewed entries).

Member: assimilatory sulfite reductase (ferredoxin) (EC 1.8.7.1). Genes: SSQG_02480 (D9X7V4)
  hydrogen sulfide + 6 oxidized [2Fe-2S]-[ferredoxin] + 3 H2O = sulfite + 6 reduced [2Fe-2S]-[ferredoxin] + 7 H(+) [RHEA:23132]
